A KEGG organism pathway
Organism: Galeopterus variegatus (Sunda flying lemur) (Eukaryotes > Animals > Mammals > Dermoptera)
Derived from the reference map by orthology, which does not show that the pathway is active here.

[Interactions and regulation (reference wiring, genes placed by orthology)]
* Key: -> activation, -| inhibition, => induced expression, =| repressed expression, --- binding, -+- dissociation, ..> indirect effect, -/- lost interaction, ... state change.
* PTPN1 group (PTPN1, PTPN11, PTPRF, 103588094 [PTPN11]) -| 103604564 [INSR]
* PTPN1 group -| IRS1 (dephosphorylation)
* 103604564 [INSR] -> IRS1 (phosphorylation)
* IRS1 -> PIK3CD group (PIK3CD, PIK3CA, PIK3CB, PIK3R3, PIK3R2, PIK3R1)
* PIK3CD group -> 103610061 [PRKCZ]
* RPS6KA3 group (RPS6KA3, RPS6KA6, RPS6KA1, 103598337 [RPS6KA]) -> PPP1CB group (PPP1CB, PPP1CA, PPP1CC, PPP1R3B, PPP1R3E, PPP1R3A, PPP1R3D, PPP1R3C, 103582032 [PPP1C], 103607967 [PPP1C]) (phosphorylation)
* PPP1CB group -> GYS1/GYS2 (dephosphorylation)
* GYS1/GYS2 -> Starch
* PRKCB -| 103604564 [INSR] (phosphorylation)
* MTOR -> RPS6KB2/RPS6KB1 (phosphorylation)
* RPS6KB2/RPS6KB1 -| IRS1 (phosphorylation)
* GSK3B -| GYS1/GYS2 (phosphorylation)
* TRIB3 -| AKT3 group (AKT3, AKT1, AKT2, 103605698 [AKT])
* PRKAA1 group (PRKAA1, PRKAA2, PRKAB1, PRKAB2, PRKAG1, PRKAG2, PRKAG3) -| ACACB (phosphorylation)
* Malonyl-CoA -| CPT1B
* N-Acylsphingosine -> PRKCQ/PRKCB/PRKCD; PTPA
* PRKCQ/PRKCB/PRKCD -| IRS1 (phosphorylation)
* PTPA -| AKT3 group (dephosphorylation)
* NR1H3/NR1H2 -> SREBF1 (indirect effect)
* SREBF1 => ACACB
* PPP1CB group -| PYGM group (PYGM, PYGB, 103589421 [PYG], 103589424 [PYG]) (dephosphorylation, indirect effect)
* PYGM group -> D-Glucose (indirect effect)
* D-Fructose ..> PPARGC1B
* D-Fructose -> MLX/MLXIP/MLXIPL (indirect effect)
* PPARGC1B -> SREBF1; MLX/MLXIP/MLXIPL
* MLX/MLXIP/MLXIPL => ACACB
* D-Glucose ..> PTPA
* PTPA -> MLX/MLXIP/MLXIPL (dephosphorylation)
* PPARGC1A -> PPARA
* PPARA -> TRIB3
* FOXO1 => PCK2/103590981 [pckA]; G6PC1/G6PC3/G6PC2
* G6PC1/G6PC3/G6PC2 -> D-Glucose (indirect effect)
* PCK2/103590981 [pckA] -> D-Glucose (indirect effect)
* Malonyl-CoA -| CPT1A
* Diacylglycerol -> PRKCE; IKBKB
* PRKCE -> MAPK8 group (MAPK8, MAPK9, 103582610 [JNK], 103603521 [JNK])
* PRKCE -| 103604564 [INSR] (phosphorylation)
* 103604564 [INSR] -> IRS2 (phosphorylation)
* IRS1 -> PIK3CD group
* IRS2 -> PIK3CD group
* MAPK8 group -| IRS2 (phosphorylation)
* 103604564 [INSR] -> OGT (phosphorylation)
* IRS1 -> PIK3CD group (phosphorylation)
* PIK3CD group -> Phosphatidylinositol-3,4,5-trisphosphate
* Phosphatidylinositol-3,4,5-trisphosphate -> PDPK1
* PDPK1 -> AKT3 group (phosphorylation)
* AKT3 group -> NOS3 (phosphorylation)
* AKT3 group -| GSK3B; FOXO1 (phosphorylation)
* NOS3 -> Nitric oxide
* GYS1/GYS2 glycosylates OGT
* GYS1/GYS2 -> (Gal)3 (GlcNAc)4 (Man)3
* OGT -| IRS1; PIK3CD group; PDPK1; AKT3 group (glycosylation)
* OGT glycosylates NOS3, GSK3B, NR1H3/NR1H2 and MLX/MLXIP/MLXIPL
* PTEN -| Phosphatidylinositol-3,4,5-trisphosphate (dephosphorylation)
* OGA -| OGT (indirect effect)
* IL6 -> 103595356 [STAT3] (indirect effect)
* 103595356 [STAT3] => SOCS3
* SOCS3 -| IRS1 (indirect effect)
* Nitric oxide -| IRS1
* TNF -> TNFRSF1A
* TNFRSF1A -> MAPK8 group; IKBKB (indirect effect)
* IKBKB phosphorylates NFKBIA
* IKBKB -| IRS1 (phosphorylation)
* NFKBIA -+- NFKB1/RELA
* NFKB1/RELA -> NOS3 (indirect effect)
* NFKB1/RELA => IL6; TNF
* NOS3 -> Nitric oxide (indirect effect)
* MAPK8 group -| IRS1 (phosphorylation)
* SOCS3 ..> SREBF1
* SOCS3 -| IRS1; IRS2
* SREBF1 -| IRS2 (indirect effect)
* IKBKB -| IRS2 (phosphorylation)
* OGT glycosylates CRTC2 and FOXO1
* CRTC2 -> CREB1 group (CREB1, CREB3L2, CREB3L4, CREB3L1, CREB3, CREB3L3, CREB5, 103584009 [CREB3])
* CREB1 group -> PPARGC1A (indirect effect)
* PPARGC1A -> OGT

[Genes]
* 103589421: glycogen phosphorylase, liver form-like [K00688; EC 2.4.1.1]
* 103589424: glycogen phosphorylase, liver form [K00688; EC 2.4.1.1]
* PYGM (103590610): glycogen phosphorylase, muscle form [K00688; EC 2.4.1.1]
* PYGB (103607363): glycogen phosphorylase, brain form [K00688; EC 2.4.1.1]
* GYS1 (103587763): glycogen [starch] synthase, muscle [K00693; EC 2.4.1.11]
* GYS2 (103597614): glycogen [starch] synthase, liver [K00693; EC 2.4.1.11]
* GFPT1 (103605737): glutamine--fructose-6-phosphate aminotransferase [isomerizing] 1 [K00820; EC 2.6.1.16]
* 103606633: glutamine--fructose-6-phosphate aminotransferase [isomerizing] 2 [K00820; EC 2.6.1.16]
* PIK3CD (103586572): phosphatidylinositol 4,5-bisphosphate 3-kinase catalytic subunit delta isoform isoform X1 [K00922; EC 2.7.1.153]
* PIK3CA (103586784): phosphatidylinositol 4,5-bisphosphate 3-kinase catalytic subunit alpha isoform [K00922; EC 2.7.1.153]
* PIK3CB (103587883): phosphatidylinositol 4,5-bisphosphate 3-kinase catalytic subunit beta isoform [K00922; EC 2.7.1.153]
* G6PC1 (103589859): glucose-6-phosphatase [K01084; EC 3.1.3.9]
* G6PC3 (103591839): glucose-6-phosphatase 3 [K01084; EC 3.1.3.9]
* G6PC2 (103605361): glucose-6-phosphatase 2 isoform X1 [K01084; EC 3.1.3.9]
* PTEN (103592918): phosphatidylinositol 3,4,5-trisphosphate 3-phosphatase and dual-specificity protein phosphatase PTEN [K01110; EC 3.1.3.16, 3.1.3.48, 3.1.3.67]
* PCK2 (103590171): phosphoenolpyruvate carboxykinase [GTP], mitochondrial [K01596; EC 4.1.1.32]
* 103590981: phosphoenolpyruvate carboxykinase, cytosolic [GTP]-like [K01596; EC 4.1.1.32]
* ACACB (103588162): acetyl-CoA carboxylase 2 [K01946; EC 6.4.1.2, 6.3.4.14, 2.1.3.15]
* NFKB1 (103597025): nuclear factor NF-kappa-B p105 subunit [K02580]
* PIK3R3 (103585463): LOW QUALITY PROTEIN: phosphatidylinositol 3-kinase regulatory subunit gamma [K02649]
* PIK3R2 (103593683): phosphatidylinositol 3-kinase regulatory subunit beta [K02649]
* PIK3R1 (103608454): phosphatidylinositol 3-kinase regulatory subunit alpha isoform X1 [K02649]
* GSK3B (103595392): glycogen synthase kinase-3 beta isoform X1 [K03083; EC 2.7.11.26]
* TNF (103592383): tumor necrosis factor [K03156]
* TNFRSF1A (103605365): tumor necrosis factor receptor superfamily member 1A [K03158]
* RPS6KA3 (103590810): ribosomal protein S6 kinase alpha-3 [K04373; EC 2.7.11.1]
* 103598337: ribosomal protein S6 kinase alpha-2 [K04373; EC 2.7.11.1]
* RPS6KA6 (103601216): ribosomal protein S6 kinase alpha-6 isoform X1 [K04373; EC 2.7.11.1]
* RPS6KA1 (103601761): ribosomal protein S6 kinase alpha-1 [K04373; EC 2.7.11.1]
* 103582610: mitogen-activated protein kinase 9-like isoform X1 [K04440; EC 2.7.11.24]
* MAPK8 (103585627): mitogen-activated protein kinase 8 [K04440; EC 2.7.11.24]
* 103603521: mitogen-activated protein kinase 10 [K04440; EC 2.7.11.24]
* MAPK9 (103606635): mitogen-activated protein kinase 9 isoform X1 [K04440; EC 2.7.11.24]
* AKT3 (103590279): RAC-gamma serine/threonine-protein kinase [K04456; EC 2.7.11.1]
* AKT1 (103596384): RAC-alpha serine/threonine-protein kinase [K04456; EC 2.7.11.1]
* AKT2 (103598325): RAC-beta serine/threonine-protein kinase isoform X1 [K04456; EC 2.7.11.1]
* 103605698: RAC-gamma serine/threonine-protein kinase-like [K04456; EC 2.7.11.1]
* 103604564: insulin receptor [K04527; EC 2.7.10.1]
* RPS6KB2 (103589982): ribosomal protein S6 kinase beta-2 isoform X1 [K04688; EC 2.7.11.1]
* RPS6KB1 (103595380): ribosomal protein S6 kinase beta-1 isoform X1 [K04688; EC 2.7.11.1]
* 103595356: signal transducer and activator of transcription 3 [K04692]
* SOCS3 (103595966): suppressor of cytokine signaling 3 [K04696]
* NFKBIA (103591436): LOW QUALITY PROTEIN: NF-kappa-B inhibitor alpha [K04734]
* RELA (103595334): transcription factor p65 [K04735]
* IL6 (103585928): interleukin-6 [K05405]
* PTPRF (103603162): receptor-type tyrosine-protein phosphatase F isoform X1 [K05695; EC 3.1.3.48]
* PTPN1 (103585051): tyrosine-protein phosphatase non-receptor type 1 [K05696; EC 3.1.3.48]
* CREB1 (103586701): cyclic AMP-responsive element-binding protein 1 isoform X1 [K05870]
* PRKCD (103598537): protein kinase C delta type [K06068; EC 2.7.11.13]
* CD36 (103588317): platelet glycoprotein 4 [K06259]
* 103582032: LOW QUALITY PROTEIN: serine/threonine-protein phosphatase PP1-beta catalytic subunit-like [K06269; EC 3.1.3.16]
* PPP1CB (103585436): serine/threonine-protein phosphatase PP1-beta catalytic subunit [K06269; EC 3.1.3.16]
* PPP1CA (103589995): LOW QUALITY PROTEIN: serine/threonine-protein phosphatase PP1-alpha catalytic subunit [K06269; EC 3.1.3.16]
* PPP1CC (103598453): serine/threonine-protein phosphatase PP1-gamma catalytic subunit isoform X1 [K06269; EC 3.1.3.16]
* 103607967: LOW QUALITY PROTEIN: serine/threonine-protein phosphatase PP1-beta catalytic subunit-like [K06269; EC 3.1.3.16]
* PDPK1 (103585343): 3-phosphoinositide-dependent protein kinase 1 isoform X1 [K06276; EC 2.7.11.1]
* IRS2 (103597238): insulin receptor substrate 2 [K07187]
* PPP1R3B (103581173): protein phosphatase 1 regulatory subunit 3B [K07189]
* PPP1R3E (103585574): protein phosphatase 1 regulatory subunit 3E [K07189]
* PPP1R3A (103590482): protein phosphatase 1 regulatory subunit 3A [K07189]
* PPP1R3D (103596123): protein phosphatase 1 regulatory subunit 3D [K07189]
* PPP1R3C (103605842): protein phosphatase 1 regulatory subunit 3C [K07189]
* SLC2A4 (103591431): solute carrier family 2, facilitated glucose transporter member 4 isoform X1 [K07191]
* SREBF1 (103585311): sterol regulatory element-binding protein 1 [K07197]
* PRKAA1 (103585844): 5'-AMP-activated protein kinase catalytic subunit alpha-1 [K07198; EC 2.7.11.31]
* PRKAA2 (103603598): 5'-AMP-activated protein kinase catalytic subunit alpha-2 [K07198; EC 2.7.11.31]
* PRKAB1 (103593785): 5'-AMP-activated protein kinase subunit beta-1 isoform X1 [K07199]
* PRKAB2 (103598955): 5'-AMP-activated protein kinase subunit beta-2 [K07199]
* PRKAG1 (103588852): 5'-AMP-activated protein kinase subunit gamma-1 [K07200]
* PRKAG2 (103591557): 5'-AMP-activated protein kinase subunit gamma-2 isoform X1 [K07200]
* PRKAG3 (103600242): 5'-AMP-activated protein kinase subunit gamma-3 [K07200]
* FOXO1 (103597250): LOW QUALITY PROTEIN: forkhead box protein O1 [K07201]
* PPARGC1A (103589491): peroxisome proliferator-activated receptor gamma coactivator 1-alpha [K07202]
* MTOR (103601062): serine/threonine-protein kinase mTOR isoform X1 [K07203; EC 2.7.11.1]
* IKBKB (103589266): inhibitor of nuclear factor kappa-B kinase subunit beta [K07209; EC 2.7.11.10]
* 103588094: tyrosine-protein phosphatase non-receptor type 11-like [K07293; EC 3.1.3.48]
* PTPN11 (103593281): tyrosine-protein phosphatase non-receptor type 11 [K07293; EC 3.1.3.48]
* PPARA (103602586): peroxisome proliferator-activated receptor alpha [K07294]
* SLC2A1 (103590819): solute carrier family 2, facilitated glucose transporter member 1 [K07299]
* SLC2A2 (103603569): MFS transporter, SP family, solute carrier family 2 (facilitated glucose transporter), member 2 [K07593]
* NR1H2 (103593082): liver X receptor beta [K08535]
* NR1H3 (103592095): oxysterols receptor LXR-alpha [K08536]
* 103582326: solute carrier family 27 (fatty acid transporter), member 1/4 [K08745; EC 6.2.1.-]
* SLC27A4 (103595764): long-chain fatty acid transport protein 4 [K08745; EC 6.2.1.-]
* SLC27A2 (103585831): very long-chain acyl-CoA synthetase [K08746; EC 6.2.1.-, 6.2.1.3]
* SLC27A5 (103595548): bile acyl-CoA synthetase [K08748; EC 6.2.1.7]
* SLC27A6 (103606714): long-chain fatty acid transport protein 6 [K08749]
* CPT1A (103606571): carnitine O-palmitoyltransferase 1, liver isoform [K08765; EC 2.3.1.21]
* SLC27A3 (103586354): solute carrier family 27 (fatty acid transporter), member 3 [K08772; EC 6.2.1.-]
* CREB5 (103595172): cyclic AMP-responsive element-binding protein 5 isoform X1 [K09047]
* 103584009: cyclic AMP-responsive element-binding protein 3 [K09048]
* CREB3L2 (103585217): cyclic AMP-responsive element-binding protein 3-like protein 2 [K09048]
* CREB3L4 (103586347): cyclic AMP-responsive element-binding protein 3-like protein 4 isoform X1 [K09048]
* CREB3L1 (103588716): cyclic AMP-responsive element-binding protein 3-like protein 1 [K09048]
* CREB3 (103594556): cyclic AMP-responsive element-binding protein 3 [K09048]
* CREB3L3 (103600172): cyclic AMP-responsive element-binding protein 3-like protein 3 isoform X1 [K09048]
* MLX (103589838): MAX-like protein X [K09113]
* MLXIP (103594260): MAX-like protein X [K09113]
* MLXIPL (103596648): MAX-like protein X [K09113]
* OGT (103586307): UDP-N-acetylglucosamine--peptide N-acetylglucosaminyltransferase 110 kDa subunit isoform X1 [K09667; EC 2.4.1.255]
* AGT (103605394): angiotensinogen isoform X1 [K09821]
* NOS3 (103585106): nitric oxide synthase, endothelial isoform X1 [K13242; EC 1.14.13.39]
* OGA (103595411): bifunctional protein NCOAT [K15719; EC 3.2.1.169, 2.3.1.48]
* IRS1 (103586161): insulin receptor substrate 1 [K16172]
* CRTC2 (103586351): CREB-regulated transcription coactivator 2 isoform X1 [K16333]
* PTPA (103596014): serine/threonine-protein phosphatase 2A activator [K17605]
* TBC1D4 (103590188): TBC1 domain family member 4 [K17902]
* PPARGC1B (103585048): peroxisome proliferator-activated receptor gamma coactivator 1-beta [K17962]
* PRKCE (103592021): protein kinase C epsilon type [K18050; EC 2.7.11.13]
* PRKCQ (103594130): protein kinase C theta type [K18052; EC 2.7.11.13]
* 103610061: protein kinase C zeta type [K18952; EC 2.7.11.13]
* TRIB3 (103603201): tribbles homolog 3 [K19518]
* CPT1B (103591311): carnitine O-palmitoyltransferase 1, muscle isoform isoform X1 [K19523; EC 2.3.1.21]
* PRKCB (103592574): protein kinase C beta type isoform X1 [K19662; EC 2.7.11.13]

Name of this pathway: Insulin resistance - Galeopterus variegatus (Sunda flying lemur)
KEGG pathway gvr04931
Class: Human Diseases > Endocrine and metabolic disease

Insulin resistance is a condition where cells become resistant to the effects of insulin. It is often found in people with health disorders, including obesity, type 2 diabetes mellitus, non-alcoholic fatty liver disease, and cardiovascular diseases. In this diagram multiple mechanisms underlying insulin resistance are shown: (a) increased phosphorylation of IRS (insulin receptor substrate) protein through serine/threonine kinases, such as JNK1 and IKKB, and protein kinase C, (b) increased IRS-1 proteasome degradation via mTOR signaling pathway, (c) decreased activation of signaling molecules including PI3K and AKT, (d) increase in activity of phosphatases including PTPs, PTEN, and PP2A. Regulatory actions such as oxidative stress, mitochondrial dysfunction, accumulation of intracellular lipid derivatives (diacylglycrol and ceramides), and inflammation (via IL-6 and TNFA) contribute to these mechanisms. Consequently, insulin resistance causes reduced GLUT4 translocation, resulting in glucose takeup and glycogen synthesis in skeletal muscle as well as increased hepatic gluconeogenesis and decreased glycogen synthesis in liver. At the bottom of the diagram, interplay between O-GlcNAcylation and serine/threonine phosphorylation is shown. Studies suggested that elevated O-GlcNAc level was correlated to high glucose-induced insulin resistance. Donor UDP-GlcNAc is induced through hexosamine biosynthesis pathway and added to proteins by O-GlcNAc transferase. Elevation of O-GlcNAc modification alters phosphorylation and function of key insulin signaling proteins including IRS-1, PI3K, PDK1, Akt and other transcription factor and cofactors, resulting in the attenuation of insulin signaling cascade.
